# RNA processing > messenger ribonucleoprotein particle (mRNP) > mRNP export > TREX/THO mRNP trafficking complex > CIP29/Tho1 component

Organism: Arabidopsis thaliana
Source: MapMan bin assignment (Mercator4 X4, Ensembl Plants 39)

Genes assigned to this bin (1):
- MOS11 (Protein MODIFIER OF SNC1 11)

Identifier: 16.9.1.1.4
Parent bin: RNA processing > messenger ribonucleoprotein particle (mRNP) > mRNP export > TREX/THO mRNP trafficking complex
